One subsystem of Gut microbiome atlas model msp_1948, a genome-scale metabolic model of Faecalicatena orotica (metagenomic species pangenome msp_1948): 3 reactions.
The model file names no subsystems; reactions are grouped by the subsystem or pathway that their identifiers have in BiGG, VMH, KEGG or MetaCyc, so a group may be only a fragment of its pathway.

reaction | equation | compartment | EC | gene rule | PMID
L-Alanine racemase | L-Alanine <-> D-Alanine | cytosol | 5.1.1.1 | - | -
D-AlanineD-Alanine ligase (ADP-forming) | ATP + 2 D-Alanine -> ADP + Phosphate + H+ + Ala-Ala | cytosol | 6.3.2.4 | - | -
D-Alanine:poly(ribitol phosphate) ligase (AMP-forming) | ATP + D-Alanine + (Ribitol phosphate)n <-> PPi + AMP + O-D-Alanyl-poly(ribitol phosphate) | cytosol | 6.1.1.13 | - | -

Subsystem: D-Alanine metabolism